Reactions with no subsystem in unclassified Oscillospiraceae (metagenomic species pangenome msp_1105) (part 2 of 2)
Subsystem of Gut microbiome atlas model msp_1105, a genome-scale metabolic model of unclassified Oscillospiraceae (metagenomic species pangenome msp_1105). It holds 372 reactions.

184. rxn03549, EC 1.1.1.1
   cis-3-Chloro-2-propene-1-ol → 2 H+ + 3-Chloroallyl aldehyde  (cytosol)

185. trans-hexaprenyltranstransferase (rxn03891), EC 2.5.1.30
   Isopentenyldiphosphate + all-trans-Hexaprenyl diphosphate → PPi + all-trans-Heptaprenyl diphosphate  (cytosol)

186. nitric oxide, NAD(P)H2:oxygen oxidoreductase (rxn03990), EC 1.14.12.17
   NADH + 2 O2 + 2 NO → NAD + H+ + 2 Nitrate  (cytosol)

187. nitric oxide, NADPH2:oxygen oxidoreductase (rxn03991), EC 1.14.12.17
   NADPH + 2 O2 + 2 NO → NADP + H+ + 2 Nitrate  (cytosol)

188. D-xylulose-5-phosphate:thiamin diphosphate (rxn04676), EC 2.2.1.1, 2.2.1.3
   TPP + D-Xylulose5-phosphate ⇌ Glyceraldehyde3-phosphate + 2-(1,2-Dihydroxyethyl)-TPP  (cytosol)

189. D-Sedoheptulose-7-phosphate:thiamin diphosphate (rxn04678), EC 2.2.1.1
   TPP + Sedoheptulose7-phosphate ⇌ ribose-5-phosphate + 2-(1,2-Dihydroxyethyl)-TPP  (cytosol)

190. L-iditol:NAD+ 2-oxidoreductase (rxn04943), EC 1.1.1.14
   NADH + H+ + L-Sorbose → NAD + L-Iditol  (cytosol)

191. di-trans,poly-cis-decaprenyl-diphosphate:isopentenyl-diphosphate (rxn05030), EC 2.5.1.31
   Isopentenyldiphosphate + all trans Decaprenyl diphosphate → PPi + Bactoprenyl diphosphate  (cytosol)

192. murein polymerizing transglycosylase 2 (three linked units) (rxn08958)
   Undecaprenyl-diphospho-N-acetylmuramoyl--N-acetylglucosamine-L-ala-D-glu-meso-2-6-diaminopimeloyl-D-ala-D-ala + two linked disacharide pentapeptide murein units (uncrosslinked, middle of chain) ⇌ Bactoprenyl diphosphate + three linked disacharide pentapeptide murein units (uncrosslinked, middle of chain)  (cytosol)

193. murein crosslinking transpeptidase 1A:(A2pm->D-ala) (periplasm) (rxn08889)
   three linked disacharide pentapeptide murein units (uncrosslinked, middle of chain) ⇌ 2 D-Alanine + three disacharide linked murein units (pentapeptide crosslinked tetrapeptide (A2pm->D-ala) tetrapeptide corsslinked tetrapeptide (A2pm->D-ala)) (middle of chain)  (cytosol)

194. murein D,D-carboxypeptidase (murein5px4p) (periplasm) (rxn08890), EC 3.4.16.4
   H2O + two disacharide linked murein units, pentapeptide crosslinked tetrapeptide (A2pm->D-ala) (middle of chain) ⇌ D-Alanine + two disacharide linked murein units, tetrapeptide corsslinked tetrapeptide (A2pm->D-ala) (middle of chain)  (cytosol)

195. murein D,D-carboxypeptidase (murein5px4px4p) (periplasm) (rxn08891), EC 3.4.16.4
   H2O + three disacharide linked murein units (pentapeptide crosslinked tetrapeptide (A2pm->D-ala) tetrapeptide corsslinked tetrapeptide (A2pm->D-ala)) (middle of chain) ⇌ D-Alanine + three disacharide linked murein units (tetrapeptide crosslinked tetrapeptide (A2pm->D-ala) & tetrapeptide corsslinked tetrapeptide (A2pm->D-ala)) (middle of chain)  (cytosol)

196. murein D,D-carboxypeptidase (murein5p5p) (periplasm) (rxn08892), EC 3.4.16.4
   H2O + two linked disacharide pentapeptide murein units (uncrosslinked, middle of chain) ⇌ D-Alanine + two linked disacharide pentapeptide and tetrapeptide murein units (uncrosslinked, middle of chain)  (cytosol)

197. murein D,D-carboxypeptidase (murein5p4p) (periplasm) (rxn08893), EC 3.4.16.4
   H2O + two linked disacharide pentapeptide and tetrapeptide murein units (uncrosslinked, middle of chain) ⇌ D-Alanine + two linked disacharide tetrapeptide murein units (uncrosslinked, middle of chain)  (cytosol)

198. murein D,D-carboxypeptidase (murein5p3p) (periplasm) (rxn08894), EC 3.4.16.4
   H2O + two linked disacharide pentapeptide and tripeptide murein units (uncrosslinked, middle of chain) ⇌ D-Alanine + two linked disacharide tetrapeptide and tripeptide murein units (uncrosslinked, middle of chain)  (cytosol)

199. murein L,D-carboxypeptidase (murein4p3p) (periplasm) (rxn08929), EC 3.4.17.13
   H2O + two linked disacharide tetrapeptide and tripeptide murein units (uncrosslinked, middle of chain) ⇌ D-Alanine + two linked disacharide tripeptide murein units (uncrosslinked, middle of chain)  (cytosol)

200. murein D,D-endopeptidase (murein5px4p) (periplasm) (rxn08897)
   H2O + two disacharide linked murein units, pentapeptide crosslinked tetrapeptide (A2pm->D-ala) (middle of chain) ⇌ two linked disacharide pentapeptide and tetrapeptide murein units (uncrosslinked, middle of chain)  (cytosol)

201. 5'-ribonucleotide phosphohydrolase (rxn05050), EC 3.1.3.5
   H2O + 5'-Ribonucleotide → Phosphate + H+ + Ribonucleoside  (cytosol)

202. FACOAL140(ISO) (rxn05247), EC 6.2.1.3
   ATP + CoA + H+ + fa1 → PPi + AMP + fa1coa  (cytosol)

203. FACOAL150(anteiso) (rxn05248), EC 6.2.1.3
   ATP + CoA + H+ + fa4 → PPi + AMP + fa4coa  (cytosol)

204. FACOAL150(ISO) (rxn05249), EC 6.2.1.3
   ATP + CoA + H+ + fa3 → PPi + AMP + fa3coa  (cytosol)

205. FACOAL160(ISO) (rxn05250), EC 6.2.1.3
   ATP + CoA + H+ + fa6 → PPi + AMP + fa6coa  (cytosol)

206. FACOAL170(anteiso) (rxn05251), EC 6.2.1.3
   ATP + CoA + H+ + fa12 → PPi + AMP + fa12coa  (cytosol)

207. FACOAL170(ISO) (rxn05252), EC 6.2.1.3
   ATP + CoA + H+ + fa11 → PPi + AMP + fa11coa  (cytosol)

208. cysteine synthase (Thiosulfate) (rxn05733), EC 4.2.99.8, 2.5.1.47, 2.5.1.49
   H2S2O3 + O-Acetyl-L-serine + trdrd → Acetate + Sulfite + L-Cysteine + trdox  (cytosol)

209. Chloride:hydrogen-peroxide oxidoreductase (rxn05762), EC 1.11.1.10
   H2O2 + 2 Cl- + 2 RH ⇌ 2 H2O + 2 RCl  (cytosol)

210. chloride:hydrogen-peroxide oxidoreductase (rxn13963), EC 1.11.1.10
   H2O2 + Cl- + RH ⇌ 2 H2O + RCl  (cytosol)

211. Secondary_alcohol:NAD+ oxidoreductase (rxn05872), EC 1.1.1.1
   NADH + H+ + Ketone → NAD + Secondary alcohol  (cytosol)

212. Orthophosphoric-monoester phosphohydrolase (alkaline optimum) (rxn05874), EC 3.1.3.1, 3.1.3.2
   H2O + Phosphate monoester → Phosphate + Alcohol + H+  (cytosol)

213. L-Histidinal:NAD+ oxidoreductase (rxn05934), EC 1.1.1.23
   2 NADH + H+ + L-Histidine → H2O + 2 NAD + L-Histidinal  (cytosol)

214. 2-Lysophosphatidylcholine acylhydrolase (rxn05962), EC 3.1.1.5
   2 H2O + Lecithin → 2 Carboxylic acid + 2 H+ + Glycerophosphocholine  (cytosol)

215. (S)-2-Hydroxy-acid:oxygen 2-oxidoreductase (rxn05979), EC 1.1.3.15
   O2 + (S)-2-Hydroxyacid → H2O2 + 2-Oxo acid  (cytosol)

216. rxn05778, EC 1.4.1.1, 1.4.1.2, 1.4.1.3, 1.4.1.4, 1.4.1.5, 1.4.1.7, 1.4.1.8, 1.4.1.9, 1.4.1.10, 1.4.1.12, 1.4.1.15, 1.4.1.19, 1.4.1.20
   NADH + NH3 + 2-Oxo acid → H2O + NAD + alpha-Amino acid  (cytosol)

217. rxn05779, EC 1.4.1.1, 1.4.1.2, 1.4.1.3, 1.4.1.4, 1.4.1.5, 1.4.1.7, 1.4.1.8, 1.4.1.9, 1.4.1.10, 1.4.1.12, 1.4.1.15, 1.4.1.19, 1.4.1.20
   NADPH + NH3 + 2-Oxo acid → H2O + NADP + alpha-Amino acid  (cytosol)

218. NADH:ubiquinone oxidoreductase (rxn06108), EC 1.6.5.3
   NADH + H+ + Q → NAD + QH2  (cytosol)

219. rxn06285, EC 2.1.1.72
   S-Adenosyl-L-methionine + DNA adenine → S-Adenosyl-homocysteine + H+ + DNA 6-methylaminopurine  (cytosol)

220. tRNA-uridine uracilmutase (rxn06298), EC 5.4.99.12
   tRNA uridine → tRNA pseudouridine  (cytosol)

221. (3R)-3-Hydroxyacyl-CoA hydro-lyase (rxn06347), EC 4.2.1.17
   (R)-3-Hydroxyacyl-CoA ⇌ H2O + cis-2,3-Dehydroacyl-CoA  (cytosol)

222. rxn06394, EC 3.2.1.18
   H2O + GM3 → Neu5Ac + LacCer  (cytosol)

223. GDP-L-fucose:1,4-beta-D-galactosyl-N-acetyl-D-glucosaminyl-R (rxn06400), EC 2.4.1.152
   GDP-L-fucose + 1,4-beta-Galactosyl-N-acetyl-D-glucosaminyl-R ⇌ GDP + 1,4-beta-D-Galactosyl-(alpha-1,3-L-fucosyl)-N-acetyl-D-glucosaminyl- R  (cytosol)

224. tRNA-guanine:queuine tRNA-ribosyltransferase (rxn06485), EC 2.4.2.29
   Base Q + tRNA guanine → H+ + Guanine + tRNA queuine  (cytosol)

225. Monoamide of a dicarboxylic acid amidohydrolase (rxn06489), EC 3.5.1.3
   H2O + Monoamide of a dicarboxylic acid → NH3 + Dicarboxylate  (cytosol)

226. (S)-2-haloacid halidohydrolase (rxn06500), EC 3.8.1.2, 3.8.1.10
   H2O + (S)-2-Haloacid ⇌ 2 H+ + Halide + (R)-2-Hydroxyacid  (cytosol)

227. NADH:protein-disulfide oxidoreductase (rxn06525), EC 1.8.1.8
   NAD + Protein dithiol → NADH + H+ + Protein disulfide  (cytosol)

228. NADPH:protein-disulfide oxidoreductase (rxn06526), EC 1.8.1.8
   NADP + Protein dithiol ⇌ NADPH + H+ + Protein disulfide  (cytosol)

229. UDPglucose:poly(glycerol-phosphate) alpha-D-glucosyltransferase (rxn06565), EC 2.4.1.52
   UDP-glucose + (Glycerophosphate)n ⇌ UDP + alpha-D-Glucosylpoly(glycerol phosphate)  (cytosol)

230. (5-Glutamyl)-peptide:amino-acid 5-glutamyltransferase (rxn06608), EC 2.3.2.2
   H+ + Amino acid + (5-L-Glutamyl)-peptide ⇌ Peptide + 5-L-Glutamyl amino acid  (cytosol)

231. (5-Glutamyl)-peptide:amino-acid 5-glutamyltransferase (rxn06817), EC 2.3.2.2
   H+ + Se-Methylselenocysteine + (5-L-Glutamyl)-peptide ⇌ 5-L-Glutamyl-Se-methylselenocysteine + Peptide  (cytosol)

232. Aminoacyl-tRNA aminoacylhydrolase (rxn06624), EC 3.1.1.29
   H2O + N-Substituted aminoacyl-tRNA → H+ + tRNA + N-Substituted amino acid  (cytosol)

233. 2'-Deoxyribonucleoside triphosphate:oxydized-thioredoxin (rxn06648), EC 1.17.4.2
   Ribonucleoside triphosphate + trdrd → H2O + 2'-Deoxyribonucleoside triphosphate + trdox  (cytosol)

234. biotin-carboxyl-carrier-protein:carbon-dioxide ligase (ADP-forming) (rxn06672), EC 6.3.4.14
   ATP + H2CO3 + Holo-[carboxylase] ⇌ ADP + Phosphate + H+ + Carboxybiotin-carboxyl-carrier protein  (cytosol)

235. Phosphatidylcholine:retinol-(cellular-retinol-binding-protein) (rxn06717), EC 2.3.1.135
   Lecithin + Retinol-(cellular-retinol-binding-protein) ⇌ 3-Lysolecithin + Retinyl-ester-(cellular-retinol-binding-protein)  (cytosol)

236. 2-Acyl-sn-glycero-3-phosphocholine acylhydrolase (rxn01982), EC 3.1.1.5
   H2O + 3-Lysolecithin → Carboxylic acid + H+ + Glycerophosphocholine  (cytosol)

237. Biotin:apo-[acetyl-CoA:carbondioxide ligase (ADP-forming)] ligase (rxn06726), EC 6.3.4.15
   ATP + H+ + BIOT + Apo-[acetyl-CoA carboxylase] → PPi + AMP + Holo-[acetyl-CoA carboxylase]  (cytosol)

238. rxn06760, EC 3.2.1.18
   H2O + GD1a → Neu5Ac + GM1  (cytosol)

239. D-Galactosyl-N-acetyl-D-galactosaminyl-(N-acetylneuraminyl)-D- (rxn06751), EC 3.2.1.23
   H2O + GM1 → Galactose + GM2  (cytosol)

240. rxn06752, EC 3.2.1.18
   H2O + GM2 → Neu5Ac + GA2  (cytosol)

241. Formate acetyltransferase-glycine (rxn06768), EC 1.97.1.4
   S-Adenosyl-L-methionine + Dihydroflavodoxin + [Formate C-acetyltransferase]-glycine ⇌ L-Methionine + 5'-Deoxyadenosine + Flavodoxin semiquinone + [Formate C-acetyltransferase]-glycin-2-yl radical  (cytosol)

242. Cyanoglycoside glucohydrolase (rxn06823), EC 3.2.1.21
   H2O + Cyanoglycoside → D-Glucose + Cyanohydrin  (cytosol)

243. rxn06889, EC 1.1.1.1
   cis-3-Chloro-2-propene-1-ol → 2 H+ + cis-3-Chloroallyl aldehyde  (cytosol)

244. Formyl-L-methionyl peptide amidohydrolase (rxn06947), EC 3.5.1.88
   H2O + Formyl-L-methionyl peptide ⇌ Formate + H+ + Methionyl peptide  (cytosol)

245. rubredoxin:superoxide oxidoreductase (rxn06958), EC 1.15.1.2
   2 H+ + O2- + Reduced rubredoxin ⇌ H2O2 + Oxidized rubredoxin  (cytosol)

246. rxn07056, EC 3.5.1.1, 3.5.1.2, 3.5.1.3, 3.5.1.4, 3.5.1.5, 3.5.1.6, 3.5.1.12, 3.5.1.19, 3.5.1.20, 3.5.1.29, 3.5.1.30, 3.5.1.35, 3.5.1.38, 3.5.1.42, 3.5.1.43, 3.5.1.44
   H2O + Amide → NH3 + Carboxylic acid  (cytosol)

247. rxn07059, EC 3.5.3.5, 3.5.3.6, 3.5.3.9, 3.5.3.12, 3.5.3.13
   NH3 + Amide → H2O + H+ + Amidines  (cytosol)

248. protein N6-(octanoyl)lysine:sulfur sulfurtransferase (rxn07581), EC 2.8.1.8
   2 S-Adenosyl-L-methionine + 2 H2S + Protein N6-(octanoyl)lysine → 2 L-Methionine + 2 5'-Deoxyadenosine + Protein N6-(lipoyl)lysine  (cytosol)

249. 3-oxoacyl-[acyl-carrier-protein] reductase (n-C12:1) (rxn07987), EC 1.1.1.100
   NADPH + H+ + 3-oxo-cis-dodec-5-enoyl-[acyl-carrier protein] → NADP + (R)-3-hydroxy-cis-dodec-5-enoyl-[acyl-carrier protein]  (cytosol)

250. 3-oxoacyl-[acyl-carrier-protein] reductase (n-C14:1) (rxn07989), EC 1.1.1.100
   NADPH + H+ + 3-oxo-cis-myristol-7-eoyl-[acyl-carrier protein] → NADP + (R)-3-hydroxy-cis-myristol-7-eoyl-[acyl-carrier protein]  (cytosol)

251. 3-oxoacyl-[acyl-carrier-protein] reductase (n-C16:1) (rxn07991), EC 1.1.1.100
   NADPH + H+ + 3-oxo-cis-palm-9-eoyl-[acyl-carrier protein] → NADP + (R)-3-hydroxy-cis-palm-9-eoyl-[acyl-carrier protein]  (cytosol)

252. 3-oxoacyl-[acyl-carrier-protein] reductase (n-C18:0) (rxn07992), EC 1.1.1.100
   NADPH + H+ + 3-Oxooctadecanoyl-[acyl-carrier protein] → NADP + R-3-Hydroxyoctadecanoyl-acyl-carrierprotein-  (cytosol)

253. 3-oxoacyl-[acyl-carrier-protein] reductase (n-C18:1) (rxn07993), EC 1.1.1.100
   NADPH + H+ + 3-oxo-cis-vacc-11-enoyl-[acyl-carrier protein] → NADP + (R)-3-hydroxy-cis-vacc-11-enoyl-[acyl-carrier protein]  (cytosol)

254. 3-oxoacyl-[acyl-carrier-protein] reductase (n-C4:0) (rxn07994), EC 1.1.1.100
   NADPH + H+ + Acetoacetyl-ACP → NADP + (R)-3-Hydroxyacyl-[acyl-carrier protein]  (cytosol)

255. diacylglycerol kinase (n-C12:0) (rxn08294), EC 2.7.1.107
   ATP + 1,2-Diacyl-sn-glycerol didodecanoyl → ADP + 1,2-didodecanoyl-sn-glycerol 3-phosphate  (cytosol)

256. diacylglycerol kinase (n-C14:0) (rxn08295), EC 2.7.1.107
   ATP + 1,2-Diacyl-sn-glycerol ditetradecanoyl → ADP + 1,2-ditetradecanoyl-sn-glycerol 3-phosphate  (cytosol)

257. diacylglycerol kinase (n-C14:1) (rxn08296), EC 2.7.1.107
   ATP + 1,2-Diacyl-sn-glycerol ditetradec-7-enoyl → ADP + 1,2-ditetradec-7-enoyl-sn-glycerol 3-phosphate  (cytosol)

258. diacylglycerol kinase (n-C16:0) (rxn08297), EC 2.7.1.107
   ATP + 1,2-Diacyl-sn-glycerol dihexadecanoyl → ADP + 1,2-dihexadecanoyl-sn-glycerol 3-phosphate  (cytosol)

259. diacylglycerol kinase (n-C16:1) (rxn08298), EC 2.7.1.107
   ATP + 1,2-Diacyl-sn-glycerol dihexadec-9-enoyl → ADP + 1,2-dihexadec-9-enoyl-sn-glycerol 3-phosphate  (cytosol)

260. diacylglycerol kinase (n-C18:0) (rxn08299), EC 2.7.1.107
   ATP + 1,2-Diacyl-sn-glycerol dioctadecanoyl → ADP + 1,2-dioctadecanoyl-sn-glycerol 3-phosphate  (cytosol)

261. diacylglycerol kinase (n-C18:1) (rxn08300), EC 2.7.1.107
   ATP + 1,2-Diacyl-sn-glycerol dioctadec-11-enoyl → ADP + 1,2-dioctadec-11-enoyl-sn-glycerol 3-phosphate  (cytosol)

262. 3-hydroxyacyl-CoA dehydratase (3-hydroxyoctadecanoyl-CoA) (rxn08413), EC 4.2.1.17
   H2O + (2E)-Octadecenoyl-CoA → (S)-3-Hydroxyoctadecanoyl-CoA  (cytosol)

263. fatty-acid-CoA ligase (decanoate transport via vectoral Co-A coupling) (rxn08448), EC 6.2.1.3
   ATP + CoA + H+ + Decanoate → PPi + AMP + Decanoyl-CoA  (cytosol)

264. fatty-acid-CoA ligase (hexanoate transport via vectoral Co-A coupling) (rxn08456), EC 6.2.1.3
   ATP + CoA + H+ + Hexanoate → PPi + AMP + Hexanoyl-CoA  (cytosol)

265. fatty-acid-CoA ligase (octanoate transport via vectoral Co-A coupling) (rxn08457), EC 6.2.1.3
   ATP + CoA + H+ + octanoate → PPi + AMP + Octanoyl-CoA  (cytosol)

266. Glycerophosphodiester phosphodiesterase (Glycerophosphoserine) (rxn08668), EC 3.1.4.46
   H2O + Glycerophosphoserine → L-Serine + Glycerol-3-phosphate  (cytosol)

267. Phosphatidylserine syntase (Ecoli) (rxn10111), EC 2.7.8.8
   L-Serine + CDP-diacylglycerol → CMP + phosphatidylserine (Ecoli)  (cytosol)

268. Lysophospholipase L1 (2-acylglycerophosphoethanolamine, n-C12:0) (periplasm) (rxn08803), EC 3.1.1.5
   H2O + 1-Acyl-sn-glycero-3-phosphoethanolamine dodecanoyl → H+ + Glycerophosphoethanolamine + ddca  (cytosol)

269. Lysophospholipase L1 (2-acylglycerophosphoethanolamine, n-C14:0) (periplasm) (rxn08804), EC 3.1.1.5
   H2O + 1-Acyl-sn-glycero-3-phosphoethanolamine tetradecanoyl → H+ + Glycerophosphoethanolamine + Myristic acid  (cytosol)

270. Lysophospholipase L1 (2-acylglycerophosphoethanolamine, n-C14:1) (periplasm) (rxn08805), EC 3.1.1.5
   H2O + 1-Acyl-sn-glycero-3-phosphoethanolamine tetradec-7-enoyl → H+ + Glycerophosphoethanolamine + tetradecenoate  (cytosol)

271. Lysophospholipase L1 (2-acylglycerophosphoethanolamine, n-C16:0) (periplasm) (rxn08806), EC 3.1.1.5
   H2O + 1-Acyl-sn-glycero-3-phosphoethanolamine hexadecanoyl → H+ + Palmitate + Glycerophosphoethanolamine  (cytosol)

272. Lysophospholipase L1 (2-acylglycerophosphoethanolamine, n-C16:1) (periplasm) (rxn08807), EC 3.1.1.5
   H2O + 1-Acyl-sn-glycero-3-phosphoethanolamine hexadec-9-enoyl → H+ + Glycerophosphoethanolamine + hexadecenoate  (cytosol)

273. Lysophospholipase L1 (2-acylglycerophosphoethanolamine, n-C18:0) (periplasm) (rxn08808), EC 3.1.1.5
   H2O + H+ + L-2-Lysophosphatidylethanolamine → Glycerophosphoethanolamine + ocdca  (cytosol)

274. Lysophospholipase L1 (2-acylglycerophosphoethanolamine, n-C18:1) (periplasm) (rxn08809), EC 3.1.1.5
   H2O + L-2-Lysophosphatidylethanolamine → H+ + Glycerophosphoethanolamine + octadecenoate  (cytosol)

275. Lysophospholipase L1 (2-acylglycerophosphoglycerol, n-C12:0) (periplasm) (rxn08810), EC 3.1.1.5
   H2O + 1-Acyl-sn-glycero-3-phosphoglycerol dodecanoyl → H+ + ddca + Glycerophosphoglycerol  (cytosol)

276. Glycerophosphodiester phosphodiesterase (Glycerophosphoglycerol) (rxn08669), EC 3.1.4.46
   H2O + Glycerophosphoglycerol → Glycerol-3-phosphate + Glycerol  (cytosol)

277. Lysophospholipase L1 (2-acylglycerophosphoglycerol, n-C14:0) (periplasm) (rxn08811), EC 3.1.1.5
   H2O + 1-Acyl-sn-glycero-3-phosphoglycerol tetradecanoyl → H+ + Glycerophosphoglycerol + Myristic acid  (cytosol)

278. Lysophospholipase L1 (2-acylglycerophosphoglycerol, n-C14:1) (periplasm) (rxn08812), EC 3.1.1.5
   H2O + 1-Acyl-sn-glycero-3-phosphoglycerol tetradec-7-enoyl → H+ + Glycerophosphoglycerol + tetradecenoate  (cytosol)

279. Lysophospholipase L1 (2-acylglycerophosphoglycerol, n-C16:0) (periplasm) (rxn08813), EC 3.1.1.5
   H2O + 1-Acyl-sn-glycero-3-phosphoglycerol hexadecanoyl → H+ + Palmitate + Glycerophosphoglycerol  (cytosol)

280. Lysophospholipase L1 (2-acylglycerophosphoglycerol, n-C16:1) (periplasm) (rxn08814), EC 3.1.1.5
   H2O + 1-Acyl-sn-glycero-3-phosphoglycerol hexadec-9-enoyl → H+ + Glycerophosphoglycerol + hexadecenoate  (cytosol)

281. Lysophospholipase L1 (2-acylglycerophosphoglycerol, n-C18:0) (periplasm) (rxn08815), EC 3.1.1.5
   H2O + 1-Acyl-sn-glycero-3-phosphoglycerol octadecanoyl → H+ + ocdca + Glycerophosphoglycerol  (cytosol)

282. Lysophospholipase L1 (2-acylglycerophosphoglycerol, n-C18:1) (periplasm) (rxn08816), EC 3.1.1.5
   H2O + 1-Acyl-sn-glycero-3-phosphoglycerol octadec-11-enoyl → H+ + Glycerophosphoglycerol + octadecenoate  (cytosol)

283. Lysophospholipase L2 (2-acylglycerophosphotidate, n-C12:0) (rxn08817), EC 3.1.1.5
   H2O + 2-dodecanoyl-sn-glycerol 3-phosphate → H+ + Glycerol-3-phosphate + ddca  (cytosol)

284. Lysophospholipase L2 (2-acylglycerophosphotidate, n-C14:0) (rxn08818), EC 3.1.1.5
   H2O + 2-tetradecanoyl-sn-glycerol 3-phosphate → H+ + Glycerol-3-phosphate + Myristic acid  (cytosol)

285. Lysophospholipase L2 (2-acylglycerophosphotidate, n-C14:1) (rxn08819), EC 3.1.1.5
   H2O + 2-tetradec-7-enoyl-sn-glycerol 3-phosphate → H+ + Glycerol-3-phosphate + tetradecenoate  (cytosol)

286. Lysophospholipase L2 (2-acylglycerophosphotidate, n-C16:0) (rxn08820), EC 3.1.1.5
   H2O + 2-hexadecanoyl-sn-glycerol 3-phosphate → H+ + Glycerol-3-phosphate + Palmitate  (cytosol)

287. Lysophospholipase L2 (2-acylglycerophosphotidate, n-C16:1) (rxn08821), EC 3.1.1.5
   H2O + 2-hexadec-9-enoyl-sn-glycerol 3-phosphate → H+ + Glycerol-3-phosphate + hexadecenoate  (cytosol)

288. Lysophospholipase L2 (2-acylglycerophosphotidate, n-C18:0) (rxn08822), EC 3.1.1.5
   H2O + 2-octadecanoyl-sn-glycerol 3-phosphate → H+ + Glycerol-3-phosphate + ocdca  (cytosol)

289. Lysophospholipase L2 (2-acylglycerophosphotidate, n-C18:1) (rxn08823), EC 3.1.1.5
   H2O + 2-octadec-11-enoyl-sn-glycerol 3-phosphate → H+ + Glycerol-3-phosphate + octadecenoate  (cytosol)

290. Lysophospholipase L2 (2-acylglycerophosphoethanolamine, n-C12:0) (rxn08838), EC 3.1.1.5
   H2O + 2-Acyl-sn-glycero-3-phosphoethanolamine dodecanoyl → H+ + Glycerophosphoethanolamine + ddca  (cytosol)

291. Lysophospholipase L2 (2-acylglycerophosphoethanolamine, n-C14:0) (rxn08839), EC 3.1.1.5
   H2O + 2-Acyl-sn-glycero-3-phosphoethanolamine tetradecanoyl → H+ + Glycerophosphoethanolamine + Myristic acid  (cytosol)

292. Lysophospholipase L2 (2-acylglycerophosphoethanolamine, n-C14:1) (rxn08840), EC 3.1.1.5
   H2O + 2-Acyl-sn-glycero-3-phosphoethanolamine tetradec-7-enoyl → H+ + Glycerophosphoethanolamine + tetradecenoate  (cytosol)

293. Lysophospholipase L2 (2-acylglycerophosphoethanolamine, n-C16:0) (rxn08841), EC 3.1.1.5
   H2O + 2-Acyl-sn-glycero-3-phosphoethanolamine (n-C16:0) → H+ + Palmitate + Glycerophosphoethanolamine  (cytosol)

294. Lysophospholipase L2 (2-acylglycerophosphoethanolamine, n-C16:1) (rxn08842), EC 3.1.1.5
   H2O + 2-Acyl-sn-glycero-3-phosphoethanolamine hexadec-9-enoyl → H+ + Glycerophosphoethanolamine + hexadecenoate  (cytosol)

295. Lysophospholipase L2 (2-acylglycerophosphoethanolamine, n-C18:0) (rxn08843), EC 3.1.1.5
   H2O + 2-Acyl-sn-glycero-3-phosphoethanolamine (n-C18:0) → H+ + Glycerophosphoethanolamine + ocdca  (cytosol)

296. Lysophospholipase L2 (2-acylglycerophosphoethanolamine, n-C18:1) (rxn08844), EC 3.1.1.5
   H2O + 2-Acyl-sn-glycero-3-phosphoethanolamine octadec-11-enoyl → H+ + Glycerophosphoethanolamine + octadecenoate  (cytosol)

297. Lysophospholipase L2 (2-acylglycerophosphoglycerol, n-C12:0) (rxn08845), EC 3.1.1.5
   H2O + 2-Acyl-sn-glycero-3-phosphoglycerol dodecanoyl → H+ + ddca + Glycerophosphoglycerol  (cytosol)

298. Lysophospholipase L2 (2-acylglycerophosphoglycerol, n-C14:0) (rxn08846), EC 3.1.1.5
   H2O + 2-Acyl-sn-glycero-3-phosphoglycerol tetradecanoyl → H+ + Glycerophosphoglycerol + Myristic acid  (cytosol)

299. Lysophospholipase L2 (2-acylglycerophosphoglycerol, n-C14:1) (rxn08847), EC 3.1.1.5
   H2O + 2-Acyl-sn-glycero-3-phosphoglycerol tetradec-7-enoyl → H+ + Glycerophosphoglycerol + tetradecenoate  (cytosol)

300. Lysophospholipase L2 (2-acylglycerophosphoglycerol, n-C16:0) (rxn08848), EC 3.1.1.5
   H2O + 2-Acyl-sn-glycero-3-phosphoglycerol hexadecanoyl → H+ + Palmitate + Glycerophosphoglycerol  (cytosol)

301. Lysophospholipase L2 (2-acylglycerophosphoglycerol, n-C16:1) (rxn08849), EC 3.1.1.5
   H2O + 2-Acyl-sn-glycero-3-phosphoglycerol hexadec-9-enoyl → H+ + Glycerophosphoglycerol + hexadecenoate  (cytosol)

302. Lysophospholipase L2 (2-acylglycerophosphoglycerol, n-C18:0) (rxn08850), EC 3.1.1.5
   H2O + 2-Acyl-sn-glycero-3-phosphoglycerol octadecanoyl → H+ + ocdca + Glycerophosphoglycerol  (cytosol)

303. Lysophospholipase L2 (2-acylglycerophosphoglycerol, n-C18:1) (rxn08851), EC 3.1.1.5
   H2O + 2-Acyl-sn-glycero-3-phosphoglycerol octadec-11-enoyl → H+ + Glycerophosphoglycerol + octadecenoate  (cytosol)

304. Lysyl-tRNA synthetase (rxn08857), EC 6.1.1.6
   ATP + L-Lysine + H+ + tRNA(Lys) → PPi + AMP + L-Lysine-tRNA (Lys)  (cytosol)

305. murein L,D-carboxypeptidase (murein5px4p) (periplasm) (rxn08926), EC 3.4.17.13
   H2O + two disacharide linked murein units, pentapeptide crosslinked tetrapeptide (A2pm->D-ala) (middle of chain) ⇌ Ala-Ala + two disacharide linked murein units, tripeptide crosslinked tetrapeptide (A2pm->D-ala) (middle of chain)  (cytosol)

306. murein L,D-carboxypeptidase (murein5p5p) (periplasm) (rxn08928), EC 3.4.17.13
   H2O + two linked disacharide pentapeptide murein units (uncrosslinked, middle of chain) ⇌ Ala-Ala + two linked disacharide pentapeptide and tripeptide murein units (uncrosslinked, middle of chain)  (cytosol)

307. 5'-nucleotidase (dIMP) (rxn09010), EC 3.1.3.5
   H2O + dIMP → Phosphate + H+ + Deoxyinosine  (cytosol)

308. nucleoside-triphosphatase (dITP) (rxn09011), EC 3.6.1.15
   H2O + dITP → Phosphate + H+ + dIDP  (cytosol)

309. nucleoside-triphosphatase (XTP) (rxn09012), EC 3.6.1.15
   H2O + XTP → Phosphate + H+ + XDP  (cytosol)

310. UDP-N-acetyl-D-glucosamine pyrophosphohydrolase (periplasm) (rxn09341), EC 3.6.1.45
   H2O + UDP-N-acetylglucosamine → UMP + N-Acetyl-D-glucosamine1-phosphate  (cytosol)

311. N-acetyl-D-glucosamine 1-phosphatase (periplasm) (rxn08038), EC 3.1.3.10
   H2O + N-Acetyl-D-glucosamine1-phosphate → Phosphate + H+ + N-Acetyl-D-glucosamine  (cytosol)

312. UDPgalactose pyrophosphohydrolase (rxn09348), EC 3.6.1.45
   H2O + UDP-galactose → UMP + D-Galactose 1-phosphate  (cytosol)

313. D-galactose 1-phosphatase (rxn08571), EC 3.1.3.10
   H2O + D-Galactose 1-phosphate → Phosphate + H+ + Galactose  (cytosol)

314. UDP-D-glucuronate pyrophosphohydrolase (periplasm) (rxn09355), EC 3.6.1.45
   H2O + UDPglucuronate → UMP + D-Glucuronate 1-phosphate  (cytosol)

315. L-sorbitol dehydrogenase (L-sorbose-producing) (rxn09395), EC 1.1.1.14
   NADH + H+ + L-Sorbose → NAD + D-Gulitol  (cytosol)

316. 1,4-alpha-glucan branching enzyme (rxn09399), EC 2.4.1.18
   Amylose ⇌ Glycogen  (cytosol)

317. cpd00155 phosphorylase (rxn05740), EC 2.4.1.1
   Phosphate + H+ + Glycogen ⇌ Glucose-1-phosphate + glycogen(n-1)  (cytosol)

318. glycogen phosphorylase (rxn10363), EC 2.4.1.1
   Phosphate + H+ + branching glycogen ⇌ Glucose-1-phosphate + glycogen(n-1)branch  (cytosol)

319. glycogen synthase (ADPGlc) (rxn08615), EC 2.4.1.21
   ADPglucose + glycogen(n-1) ⇌ ADP + Glycogen  (cytosol)

320. 1,4-alpha-glucan branching enzyme (glycogen -> bglycogen) (rxn08605), EC 2.4.1.18
   Glycogen ⇌ branching glycogen  (cytosol)

321. glycogen synthase (UDPGlc) (rxn09398), EC 2.4.1.11
   UDP-glucose + glycogen(n-1) ⇌ UDP + Glycogen  (cytosol)

322. glutamate-5-semialdehyde dehydrogenase (rxn09412), EC 1.2.1.41
   NADH + L-Glutamyl 5-phosphate ⇌ NAD + Phosphate + L-Glutamate5-semialdehyde  (cytosol)

323. fatty-acid--CoA ligase (n-C26:0), peroxisomal (rxn09445), EC 6.2.1.3
   ATP + CoA + H+ + hexacosanoate → PPi + AMP + Hexacosanoyl-CoA  (cytosol)

324. fatty-acid--CoA ligase (n-C24:0), peroxisomal (rxn09446), EC 6.2.1.3
   ATP + CoA + H+ + tetracosanoate → PPi + AMP + Lignoceroyl-CoA  (cytosol)

325. fatty-acid--CoA ligase (octadecynoate) (rxn09447), EC 6.2.1.3
   ATP + CoA + H+ + octadecynoate → PPi + AMP + Octadecynoyl-CoA  (cytosol)

326. 3-hydroxyacyl-CoA dehydratase (3-hydroxyhexacosyl-CoA), peroxisomal (rxn09473), EC 4.2.1.17
   H2O + trans-Hexacos-2-enoyl-CoA ⇌ (S)-3-Hydroxyhexacosyl-CoA  (cytosol)

327. nucleoside-triphosphatase (dGTP) (rxn09516), EC 3.6.1.15
   H2O + dGTP → Phosphate + H+ + dGDP  (cytosol)

328. 4-amino-5-hydroxymethyl-2-methylpyrimidine synthetase (rxn09633)
   AIR → Phosphate + Glycolaldehyde + Toxopyrimidine  (cytosol)

329. cytosine 5-methyltransferase (rxn09888), EC 2.1.1.37
   S-Adenosyl-L-methionine + Cytosine → S-Adenosyl-homocysteine + H+ + 5-Methylcytosine  (cytosol)

330. alpha-amylase (rxn09952), EC 3.2.1.1
   Starch ⇌ Dextrin  (cytosol)

331. fatty-acid--CoA ligase (Iso-C16:1) (rxn10019), EC 6.2.1.3
   ATP + CoA + Fatty acid (Iso-C16:1) → PPi + AMP + Iso-C16:1 CoA  (cytosol)

332. fatty-acid--CoA ligase (anteiso-C17:1) (rxn10020), EC 6.2.1.3
   ATP + CoA + Fatty acid (Anteiso-C17:1) → PPi + AMP + Anteiso-C17:1 CoA  (cytosol)

333. fatty-acid--CoA ligase (Iso-C17:1) (rxn10021), EC 6.2.1.3
   ATP + CoA + Fatty acid (Iso-C17:1) → PPi + AMP + Iso-C17:1 CoA  (cytosol)

334. dCMP deaminase (CMP) (rxn10054), EC 3.5.4.12
   H2O + CMP + H+ → NH3 + UMP  (cytosol)

335. NAD kinase (GTP) (rxn10056), EC 2.7.1.23
   NAD + GTP → NADP + GDP  (cytosol)

336. NAD kinase (dGTP) (rxn10058), EC 2.7.1.23
   NAD + dGTP → NADP + dGDP  (cytosol)

337. NAD kinase (dTTP) (rxn10060), EC 2.7.1.23
   NAD + TTP → NADP + dTDP  (cytosol)

338. Poly(glycerol-phosphate) alpha-glucosyltransferase (rxn10193), EC 2.4.1.52
   45 UDP-glucose + Prenol-45n teichoic acid → 45 UDP + Prenol-45n teichoic acid-glucose substituted  (cytosol)

339. isoheptadecanoyl-Diacylglycerol kinase (rxn10253), EC 2.7.1.107
   ATP + 1,2-Diisoheptadecanoyl-sn-glycerol → ADP + 1,2-diisoheptadecanoyl-sn-glycerol 3-phosphate  (cytosol)

340. anteisoheptadecanoyl-Diacylglycerol kinase (rxn10254), EC 2.7.1.107
   ATP + 1,2-Dianteisoheptadecanoyl-sn-glycerol → ADP + 1,2-dianteisoheptadecanoyl-sn-glycerol 3-phosphate  (cytosol)

341. isotetradecanoyl-Diacylglycerol kinase (rxn10255), EC 2.7.1.107
   ATP + 1,2-Diisotetradecanoyl-sn-glycerol → ADP + 1,2-diisotetradecanoyl-sn-glycerol 3-phosphate  (cytosol)

342. isopentadecanoyl-Diacylglycerol kinase (rxn10256), EC 2.7.1.107
   ATP + 1,2-Diisopentadecanoyl-sn-glycerol → ADP + 1,2-diisopentadecanoyl-sn-glycerol 3-phosphate  (cytosol)

343. anteisopentadecanoyl-Diacylglycerol kinase (rxn10257), EC 2.7.1.107
   ATP + 1,2-Dianteisopentadecanoyl-sn-glycerol → ADP + 1,2-dianteisopentadecanoyl-sn-glycerol 3-phosphate  (cytosol)

344. isohexadecanoyl-Diacylglycerol kinase (rxn10258), EC 2.7.1.107
   ATP + 1,2-Diisohexadecanoyl-sn-glycerol → ADP + 1,2-diisohexadecanoyl-sn-glycerol 3-phosphate  (cytosol)

345. palmitoyl-lipoteichoic acid synthesis (n=24), linked, glucose substituted (rxn10298), EC 2.4.1.52
   24 UDP-glucose + Palmitoyllipoteichoic acid (n=24), linked, unsubstituted → 24 UDP + Palmitoyllipoteichoic acid (n=24), linked, glucose substituted  (cytosol)

346. myristoyl-lipoteichoic acid synthesis (n=24), linked, glucose substituted (rxn10299), EC 2.4.1.52
   24 UDP-glucose + Myristoyllipoteichoic acid (n=24), linked, unsubstituted → 24 UDP + Myristoyllipoteichoic acid (n=24), linked, glucose substituted  (cytosol)

347. stearoyl-lipoteichoic acid synthesis (n=24), linked, glucose substituted (rxn10300), EC 2.4.1.52
   24 UDP-glucose + Stearoyllipoteichoic acid (n=24), linked, unsubstituted → 24 UDP + Stearoyllipoteichoic acid (n=24), linked, glucose substituted  (cytosol)

348. isoheptadecanoyl-lipoteichoic acid synthesis (n=24), linked, glucose substituted (rxn10301), EC 2.4.1.52
   24 UDP-glucose + Isoheptadecanoyllipoteichoic acid (n=24), linked, unsubstituted → 24 UDP + Isoheptadecanoyllipoteichoic acid (n=24), linked, glucose substituted  (cytosol)

349. anteisoheptadecanoyl-lipoteichoic acid synthesis (n=24), linked, glucose substituted (rxn10302), EC 2.4.1.52
   24 UDP-glucose + Anteisoheptadecanoyllipoteichoic acid (n=24), linked, unsubstituted → 24 UDP + Anteisoheptadecanoyllipoteichoic acid (n=24), linked, glucose substituted  (cytosol)

350. isotetradecanoyl-lipoteichoic acid synthesis (n=24), linked, glucose substituted (rxn10303), EC 2.4.1.52
   24 UDP-glucose + Isotetradecanoyllipoteichoic acid (n=24), linked, unsubstituted → 24 UDP + Isotetradecanoyllipoteichoic acid (n=24), linked, glucose substituted  (cytosol)

351. isopentadecanoyl-lipoteichoic acid synthesis (n=24), linked, glucose substituted (rxn10304), EC 2.4.1.52
   24 UDP-glucose + Isopentadecanoyllipoteichoic acid (n=24), linked, unsubstituted → 24 UDP + Isopentadecanoyllipoteichoic acid (n=24), linked, glucose substituted  (cytosol)

352. anteisopentadecanoyl-lipoteichoic acid synthesis (n=24), linked, glucose substituted (rxn10305), EC 2.4.1.52
   24 UDP-glucose + Anteisopentadecanoyllipoteichoic acid (n=24), linked, unsubstituted → 24 UDP + Anteisopentadecanoyllipoteichoic acid (n=24), linked, glucose substituted  (cytosol)

353. isohexadecanoyl-lipoteichoic acid synthesis (n=24), linked, glucose substituted (rxn10306), EC 2.4.1.52
   24 UDP-glucose + Isohexadecanoyllipoteichoic acid (n=24), linked, unsubstituted → 24 UDP + Isohexadecanoyllipoteichoic acid (n=24), linked, glucose substituted  (cytosol)

354. fatty-acid--CoA ligase (Iso-C14:0) (rxn10404), EC 6.2.1.3
   ATP + CoA + H+ + fa1 → PPi + AMP + Iso-C14:0 CoA  (cytosol)

355. fatty-acid--CoA ligase (anteiso-C15:0) (rxn10405), EC 6.2.1.3
   ATP + CoA + H+ + fa4 → PPi + AMP + Anteiso-C15:0 CoA  (cytosol)

356. fatty-acid--CoA ligase (Iso-C15:0) (rxn10406), EC 6.2.1.3
   ATP + CoA + H+ + fa3 → PPi + AMP + Iso-C15:0 CoA  (cytosol)

357. fatty-acid--CoA ligase (Iso-C16:0) (rxn10407), EC 6.2.1.3
   ATP + CoA + H+ + fa6 → PPi + AMP + Iso-C16:0 CoA  (cytosol)

358. fatty-acid--CoA ligase (anteiso-C17:0) (rxn10408), EC 6.2.1.3
   ATP + CoA + H+ + fa12 → PPi + AMP + Anteiso-C17:0 CoA  (cytosol)

359. fatty-acid--CoA ligase (Iso-C17:0) (rxn10409), EC 6.2.1.3
   ATP + CoA + H+ + fa11 → PPi + AMP + Iso-C17:0 CoA  (cytosol)

360. S-Adenosyl-L-methionine:tRNA (guanine-N1-)-methyltransferase (rxn11548), EC 2.1.1.31
   S-Adenosyl-L-methionine + tRNA guanine → S-Adenosyl-homocysteine + H+ + tRNA containing N1-methylguanine  (cytosol)

361. S-Adenosyl-L-methionine:tRNA (guanine-N7-)-methyltransferase (rxn11550), EC 2.1.1.33
   S-Adenosyl-L-methionine + tRNA guanine → S-Adenosyl-homocysteine + tRNA containing N7-methylguanine  (cytosol)

362. rxn11599, EC 3.5.2.6
   H2O + Penicillin G → H+ + Benzylpenicilloic acid  (cytosol)

363. ferrochelatase (rxn12218)
   Fe2+ + Protoporphyrin ⇌ Heme + 2 H+  (cytosol)

364. adenine phosphoribosyltransferase (rxn12778), EC 2.4.2.7
   PPi + AICAR ⇌ PRPP + C04051  (cytosol)

365. 3-Hydroxybutyryl-CoA-hydratase (rxn13420)
   H2O + Crotonyl-CoA ⇌ 3-Hydroxybutyryl-CoA  (cytosol)

366. 3-Hydroxybutyryl-CoA-reductase (rxn13421)
   NAD + 3-Hydroxybutyryl-CoA ⇌ NADH + H+ + Acetoacetyl-CoA  (cytosol)

367. ferredoxin-NADP reductase (rxn13705), EC 1.18.1.2
   NADP + H+ + ferrodoxin (reduced form 4:2) ⇌ NADPH + ferrodoxin (oxidized form 4:2)  (cytosol)

368. proline oxidase (rxn13741), EC 1.5.1.2
   L-Proline + Ubiquinone-8 → H+ + 1-Pyrroline-5-carboxylate + Ubiquinol-8  (cytosol)

369. Spermidine dehydrogenase (rxn13906)
   4-Aminobutanal + 1,3-Propanediamine + FADH2 → H2O + FAD + Spermidine  (cytosol)

370. Peptidoglycan subunit synthesis (rxn13936)
   2 Undecaprenyl-diphospho-N-acetylmuramoyl--N-acetylglucosamine-L-ala-D-glu-meso-2-6-diaminopimeloyl-D-ala-D-ala → 2 H+ + 2 Bactoprenyl diphosphate + two linked disacharide pentapeptide murein units (uncrosslinked, middle of chain)  (cytosol)

371. ATP:N-acetyl-D-hexosamine 1-phosphotransferase (rxn14093), EC 2.7.1.162
   ATP + N-Acetyl-D-hexosamine ⇌ ADP + N-Acetyl-alpha-D-hexosamine 1-phosphate  (cytosol)

372. [enzyme]-S-sulfanylcysteine:tRNA-uridine sulfurtransferase(ATP-hydrolysing) (rxn14132), EC 2.8.1.4
   ATP + tRNA uridine + C15812 ⇌ PPi + AMP + C15811 + tRNA containing s2U  (cytosol)